Pantothenate and CoA biosynthesis in Candidatus Kinetoplastibacterium blastocrithidii (ex Strigomonas culicis)
Subsystem of Path2Models BMID000000142631, a genome-scale metabolic model of Candidatus Kinetoplastibacterium blastocrithidii (ex Strigomonas culicis). It holds 16 reactions and 11 genes.
The model assigns no subsystems; reactions are grouped by the KEGG pathway of their KEGG reaction, so a group may be only a fragment of its pathway. Arrows are two-way because the pipeline did not curate directions.

1. pyruvate:pyruvate acetaldehydetransferase (decarboxylating) (MNXR392_i), EC 2.2.1.6, 4.1.3.18
   H(+) + 2 pyruvate <-> CO(2) + 2-acetyllactate  (intracellular)
   Genes: CKBE_00626 or CKBE_00627

2. 2,3-Dihydroxy-3-methylbutanoate:NADP+ oxidoreductase (isomerizing) (MNXR3145_i), EC 1.1.1.86
   H(+) + 2-acetyllactate + NADPH <-> NADP(+) + 2,3-dihydroxy-3-methylbutanoate  (intracellular)
   Genes: CKBE_00625

3. 2,3-Dihydroxy-3-methylbutanoate hydro-lyase (MNXR1535_i), EC 4.2.1.9
   2,3-dihydroxy-3-methylbutanoate <-> H2O + 3-methyl-2-oxobutanoate  (intracellular)
   Genes: CKBE_00243

4. 5,10-Methylenetetrahydrofolate:3-methyl-2-oxobutanoate hydroxymethyltransferase (MNXR3626_i), EC 2.1.2.11
   (6R)-5,10-methylenetetrahydrofolate + H2O + 3-methyl-2-oxobutanoate <-> (6S)-5,6,7,8-tetrahydrofolate + 2-dehydropantoate  (intracellular)
   Genes: CKBE_00114

5. N-[(R)-4'-Phosphopantothenoyl]-L-cysteine carboxy-lyase (MNXR4382_i), EC 4.1.1.36
   H(+) + N-[(R)-4-phosphonatopantothenoyl]-L-cysteinate <-> CO(2) + D-pantetheine 4'-phosphate  (intracellular)
   Genes: CKBE_00356

6. ATP:pantothenate 4'-phosphotransferase (MNXR5843_i), EC 2.7.1.33, 2.7.1.34
   H(+) + D-pantetheine 4'-phosphate + ADP <-> pantetheine + ATP  (intracellular)
   Genes: CKBE_00108

7. ATP:pantetheine-4'-phosphate adenylyltransferase (MNXR4514_i), EC 2.7.7.3
   H(+) + ATP + D-pantetheine 4'-phosphate <-> diphosphate(3-) + 3'-dephospho-CoA(2-)  (intracellular)
   Genes: CKBE_00266

8. ATP:dephospho-CoA 3'-phosphotransferase (MNXR1772_i), EC 2.7.1.24
   H(+) + CoA + ADP <-> ATP + 3'-dephospho-CoA(2-)  (intracellular)
   Genes: CKBE_00231

9. Dephospho-CoA nucleotidohydrolase (MNXR1773_i), EC 3.6.1.9
   H2O + 3'-dephospho-CoA(2-) <-> 2 H(+) + AMP + D-pantetheine 4'-phosphate  (intracellular)
   Genes: CKBE_00266

10. (R)-4'-Phosphopantothenate:L-cysteine ligase (MNXR4401_i), EC 6.3.2.5
   H(+) + diphosphate(3-) + AMP + N-[(R)-4-phosphonatopantothenoyl]-L-cysteinate <-> ATP + (R)-4'-phosphopantothenate + L-cysteine zwitterion  (intracellular)
   Genes: CKBE_00356

11. (R)-4'-Phosphopantothenate:L-cysteine ligase (MNXR4400_i), EC 6.3.2.5
   (R)-4'-phosphopantothenate + L-cysteine zwitterion + CTP(3-) <-> H(+) + diphosphate(3-) + CMP + N-[(R)-4-phosphonatopantothenoyl]-L-cysteinate  (intracellular)
   Genes: CKBE_00356

12. ATP:pantothenate 4'-phosphotransferase (MNXR15661_i), EC 2.7.1.33
   H(+) + N-[(R)-4-phosphonatopantothenoyl]-L-cysteinate + ADP <-> ATP + N-[(R)-pantothenoyl]-L-cysteinate  (intracellular)
   Genes: CKBE_00108

13. (R)-Pantoate:beta-alanine ligase (AMP-forming) (MNXR4088_i), EC 6.3.2.1
   H(+) + diphosphate(3-) + AMP + (R)-pantothenate <-> beta-alanine zwitterion + ATP + (R)-pantoate  (intracellular)
   Genes: CKBE_00044

14. Pantothenate amidohydrolase (MNXR6078_i), EC 3.5.1.22
   H2O + (R)-pantothenate <-> beta-alanine zwitterion + (R)-pantoate  (intracellular)
   Genes: CKBE_00044

15. ATP:pantothenate 4'-phosphotransferase (MNXR4362_i), EC 2.7.1.33
   H(+) + (R)-4'-phosphopantothenate + ADP <-> ATP + (R)-pantothenate  (intracellular)
   Genes: CKBE_00108

16. CoA:apo-[acyl-carrier-protein] pantetheinephosphotransferase (MNXR35618_i), EC 2.7.8.-, 2.7.8.7
   CoA + apo-[acyl-carrier protein] <-> adenosine 3',5'-bisphosphate + holo-[acyl-carrier protein]  (intracellular)
   Genes: CKBE_00710

Genes: CKBE_00243, CKBE_00626, CKBE_00627, CKBE_00231, CKBE_00710, CKBE_00108, CKBE_00356, CKBE_00044, CKBE_00114, CKBE_00625, CKBE_00266